Peaxi162Scf00091g00074 targets
Petunia axillaris, PlantRegMap

Method: promoter scan with the factor's binding motif, no further support

Genes with the motif in their promoter (729):
Peaxi162Scf00115g00062, Peaxi162Scf00045g01837, Peaxi162Scf00056t00101, Peaxi162Scf00883g00019, Peaxi162Scf00000g00744, Peaxi162Scf00171g00347, Peaxi162Scf00003g00149, Peaxi162Scf00932g00218, Peaxi162Scf00102g01634, Peaxi162Scf00290g00084, Peaxi162Scf00075g00124, Peaxi162Scf00080g01217, Peaxi162Scf00269g00151, Peaxi162Scf00183g00069, Peaxi162Scf00016g03256, Peaxi162Scf00654g00610, Peaxi162Scf00314g00827, Peaxi162Scf00739g00412, Peaxi162Scf00009g00524, Peaxi162Scf00287g01811, Peaxi162Scf00318g00033, Peaxi162Scf00050g00158, Peaxi162Scf00034g00086, Peaxi162Scf00182g00119, Peaxi162Scf00037g00136,
Peaxi162Scf00069g00043, Peaxi162Scf00058g00238, Peaxi162Scf00001g00148, Peaxi162Scf00734g00059, Peaxi162Scf00198g00516, Peaxi162Scf00188g00923, Peaxi162Scf02029g00014, Peaxi162Scf00189t00071, Peaxi162Scf00914g00315, Peaxi162Scf00551g00011, Peaxi162Scf00102g00169, Peaxi162Scf00045g01455, Peaxi162Scf00652g00418, Peaxi162Scf00188g01348, Peaxi162Scf00184g00511, Peaxi162Scf00945g00013, Peaxi162Scf00042g01214, Peaxi162Scf00437g00068, Peaxi162Scf00832g00315, Peaxi162Scf00156g00075, Peaxi162Scf00266g00052, Peaxi162Scf00379g00515, Peaxi162Scf00012g00141, Peaxi162Scf00084g00024, Peaxi162Scf00073g02129,
Peaxi162Scf00207g00636, Peaxi162Scf01644g00014, Peaxi162Scf00536g00047, Peaxi162Scf00231g00244, Peaxi162Scf00130g00416, Peaxi162Scf00011g00293, Peaxi162Scf01086g00156, Peaxi162Scf00149g00014, Peaxi162Scf00987g00215, Peaxi162Scf00089g00130, Peaxi162Scf00480g00011, Peaxi162Scf00061g00055, Peaxi162Scf01176g00024, Peaxi162Scf00744g00362, Peaxi162Scf00081g00173, Peaxi162Scf00917g00003, Peaxi162Scf01087g00126, Peaxi162Scf00521g00006, Peaxi162Scf00088g00521, Peaxi162Scf00665g00115, Peaxi162Scf00683g00043, Peaxi162Scf00015g00145, Peaxi162Scf00211g00105, Peaxi162Scf00132g00521, Peaxi162Scf00672g00082,
Peaxi162Scf00328g00118, Peaxi162Scf00170g00063, Peaxi162Scf00503g00314, Peaxi162Scf00422g00310, Peaxi162Scf00152g00013, Peaxi162Scf00650g00346, Peaxi162Scf00267g00061, Peaxi162Scf00167g00082, Peaxi162Scf00314g00832, Peaxi162Scf00393g00052, Peaxi162Scf00338g00312, Peaxi162Scf00910g00220, Peaxi162Scf00000g00573, Peaxi162Scf00299g00043, Peaxi162Scf00312g00089, Peaxi162Scf00074g00819, Peaxi162Scf00169g00113, Peaxi162Scf00362g00025, Peaxi162Scf00098g00147, Peaxi162Scf00231g00064, Peaxi162Scf00166g00212, Peaxi162Scf00047g00423, Peaxi162Scf00022g02413, Peaxi162Scf00178g00615, Peaxi162Scf00047g00439,
Peaxi162Scf00013g00103, Peaxi162Scf00565g00047, Peaxi162Scf00046g00231, Peaxi162Scf00783g00338, Peaxi162Scf00348g00126, Peaxi162Scf00190g00123, Peaxi162Scf00415g00214, Peaxi162Scf00045t00011, Peaxi162Scf00221g00513, Peaxi162Scf00111g01113, Peaxi162Scf00126g01127, Peaxi162Scf00351g00818, Peaxi162Scf00211g00234, Peaxi162Scf00057g00116, Peaxi162Scf00991g00217, Peaxi162Scf00409g00716, Peaxi162Scf00015t00151, Peaxi162Scf00990g00128, Peaxi162Scf00016g00259, Peaxi162Scf00075g00812, Peaxi162Scf00433t00001, Peaxi162Scf00128g01331, Peaxi162Scf00469g00538, Peaxi162Scf00366g00816, Peaxi162Scf00885g00320,
Peaxi162Scf00532g00067, Peaxi162Scf18773g00001, Peaxi162Scf00413g00612, Peaxi162Scf00045g00221, Peaxi162Scf00160g01530, Peaxi162Scf00394g00716, Peaxi162Scf00032g00017, Peaxi162Scf00688g00361, Peaxi162Scf00002g00082, Peaxi162Scf00099g00076, Peaxi162Scf00007g00823, Peaxi162Scf00264g00012, Peaxi162Scf01143g00012, Peaxi162Scf00092g00152, Peaxi162Scf00259g00077, Peaxi162Scf00057g00012, Peaxi162Scf01261g00127, Peaxi162Scf00168g00922, Peaxi162Scf00904g00131, Peaxi162Scf11517g00001, Peaxi162Scf01038g00145, Peaxi162Scf00327g00101, Peaxi162Scf00119g00811, Peaxi162Scf00970g00168, Peaxi162Scf01446g00007,
Peaxi162Scf01107g00011, Peaxi162Scf00560g00126, Peaxi162Scf00228g00059, Peaxi162Scf00964g00153, Peaxi162Scf00876g00221, Peaxi162Scf00083g01124, Peaxi162Scf00072g00229, Peaxi162Scf00003g01410, Peaxi162Scf00071g00940, Peaxi162Scf00755g00310, Peaxi162Scf00486g00116, Peaxi162Scf00583g00533, Peaxi162Scf00622g00018, Peaxi162Scf00115g01228, Peaxi162Scf00040g00142, Peaxi162Scf00126g00322, Peaxi162Scf00095g01014, Peaxi162Scf00430g00112, Peaxi162Scf00515g00314, Peaxi162Scf00048g00209, Peaxi162Scf00192g00112, Peaxi162Scf00146g00068, Peaxi162Scf00542g00052, Peaxi162Scf00418g00311, Peaxi162Scf00005g05111,
Peaxi162Scf00436g00113, Peaxi162Scf00047g01629, Peaxi162Scf00067g02422, Peaxi162Scf00077t00161, Peaxi162Scf00760g00220, Peaxi162Scf00007g01115, Peaxi162Scf00232g01012, Peaxi162Scf00138g01512, Peaxi162Scf00002g00093, Peaxi162Scf00160g00916, Peaxi162Scf00003g04029, Peaxi162Scf00454g00111, Peaxi162Scf00128g00218, Peaxi162Scf00171g00734, Peaxi162Scf00207g00538, Peaxi162Scf01390g00034, Peaxi162Scf01168g00013, Peaxi162Scf00067g01814, Peaxi162Scf00020g01614, Peaxi162Scf00003g02333, Peaxi162Scf00159g00514, Peaxi162Scf00090g00143, Peaxi162Scf00050g00632, Peaxi162Scf00519g00041, Peaxi162Scf00149g00518,
Peaxi162Scf00924g00021, Peaxi162Scf00615g00065, Peaxi162Scf00007g00153, Peaxi162Scf00516g00645, Peaxi162Scf00100g00104, Peaxi162Scf00027g00016, Peaxi162Scf00435g00084, Peaxi162Scf00045g00143, Peaxi162Scf00334g00029, Peaxi162Scf00015g00125, Peaxi162Scf00000g05813, Peaxi162Scf00710g00013, Peaxi162Scf00005g04210, Peaxi162Scf01044g00028, Peaxi162Scf00075g00192, Peaxi162Scf00314g00122, Peaxi162Scf00136g00622, Peaxi162Scf00420g00452, Peaxi162Scf00003g01942, Peaxi162Scf00945g00117, Peaxi162Scf00073g00134, Peaxi162Scf00145g00107, Peaxi162Scf00261g00063, Peaxi162Scf00920g00411, Peaxi162Scf00204t00031,
Peaxi162Scf00046g00230, Peaxi162Scf00046g01212, Peaxi162Scf00692g00052, Peaxi162Scf00038g01745, Peaxi162Scf01391g00114, Peaxi162Scf00073g02339, Peaxi162Scf00458g00025, Peaxi162Scf00030g00127, Peaxi162Scf00781g00047, Peaxi162Scf02295g00022, Peaxi162Scf00362g00133, Peaxi162Scf00287g01631, Peaxi162Scf00480g00058, Peaxi162Scf00108g00316, Peaxi162Scf01372g00039, Peaxi162Scf00064g01325, Peaxi162Scf00165g01826, Peaxi162Scf00818g00217, Peaxi162Scf00012g00356, Peaxi162Scf00538g00013, Peaxi162Scf00002g01621, Peaxi162Scf00098g00024, Peaxi162Scf01164g00021, Peaxi162Scf00217g00619, Peaxi162Scf00084g00141,
Peaxi162Scf00498g00448, Peaxi162Scf00652g00214, Peaxi162Scf00064g00422, Peaxi162Scf00126g00242, Peaxi162Scf00954g00319, Peaxi162Scf00409g00122, Peaxi162Scf00011g00421, Peaxi162Scf00189g00005, Peaxi162Scf01114g00116, Peaxi162Scf00110g00161, Peaxi162Scf00247g00012, Peaxi162Scf00349t00032, Peaxi162Scf00117g01316, Peaxi162Scf00300g00724, Peaxi162Scf00185g00095, Peaxi162Scf01559g00004, Peaxi162Scf01176g00147, Peaxi162Scf00232g00110, Peaxi162Scf00987g00214, Peaxi162Scf00921g00138, Peaxi162Scf00560g00629, Peaxi162Scf00011g00117, Peaxi162Scf01526g00016, Peaxi162Scf00178g01110, Peaxi162Scf01175g00020,
Peaxi162Scf01052g00213, Peaxi162Scf00657g00511, Peaxi162Scf00438g00820, Peaxi162Scf00383g00920, Peaxi162Scf00262g01518, Peaxi162Scf00235g00724, Peaxi162Scf00273g00085, Peaxi162Scf00013g02120, Peaxi162Scf00146g01328, Peaxi162Scf00844g00310, Peaxi162Scf00102g00844, Peaxi162Scf00332g00118, Peaxi162Scf00091g00413, Peaxi162Scf00163g00052, Peaxi162Scf00104g00193, Peaxi162Scf00215g01214, Peaxi162Scf01426g00018, Peaxi162Scf00129g00636, Peaxi162Scf00452g00335, Peaxi162Scf00160t00081, Peaxi162Scf00781g00043, Peaxi162Scf00128g00056, Peaxi162Scf00159g00111, Peaxi162Scf00309g00516, Peaxi162Scf01078g00032,
Peaxi162Scf00075g01713, Peaxi162Scf00170g01111, Peaxi162Scf00001g04024, Peaxi162Scf01158g00042, Peaxi162Scf00018g02311, Peaxi162Scf01517g00133, Peaxi162Scf00688g00013, Peaxi162Scf00183g00012, Peaxi162Scf00061g00019, Peaxi162Scf01127g00002, Peaxi162Scf00060g02315, Peaxi162Scf00032g00215, Peaxi162Scf00128g00538, Peaxi162Scf00445g00020, Peaxi162Scf00679g00310, Peaxi162Scf00409g00416, Peaxi162Scf00914g00530, Peaxi162Scf00648g00313, Peaxi162Scf00255g01213, Peaxi162Scf00237g00072, Peaxi162Scf00134g00914, Peaxi162Scf00904g00413, Peaxi162Scf00016g02837, Peaxi162Scf00688g00350, Peaxi162Scf00536g00089,
Peaxi162Scf00137t00021, Peaxi162Scf00822g00315, Peaxi162Scf00225g00122, Peaxi162Scf00700g00051, Peaxi162Scf00003g03739, Peaxi162Scf00007g01729, Peaxi162Scf00288g01315, Peaxi162Scf00079g02016, Peaxi162Scf00187g00132, Peaxi162Scf00126g01620, Peaxi162Scf00035g02524, Peaxi162Scf00017g02914, Peaxi162Scf00070g00023, Peaxi162Scf00076g00527, Peaxi162Scf00087g00149, Peaxi162Scf00024g02222, Peaxi162Scf00765g00215, Peaxi162Scf00741g00031, Peaxi162Scf00658g00313, Peaxi162Scf00276g00614, Peaxi162Scf00025g03021, Peaxi162Scf01178g00119, Peaxi162Scf00076g00915, Peaxi162Scf00102g00214, Peaxi162Scf00050g00131,
Peaxi162Scf00552g00012, Peaxi162Scf00928g00133, Peaxi162Scf00104g00014, Peaxi162Scf00071g00034, Peaxi162Scf01276g00037, Peaxi162Scf00269t00021, Peaxi162Scf00613g00031, Peaxi162Scf01327g00121, Peaxi162Scf00486t00011, Peaxi162Scf00078g00099, Peaxi162Scf00546g00046, Peaxi162Scf00157t00052, Peaxi162Scf00177g00918, Peaxi162Scf00116g01410, Peaxi162Scf00202g00119, Peaxi162Scf00057g00420, Peaxi162Scf00237g00028, Peaxi162Scf00020g00149, Peaxi162Scf00073g00223, Peaxi162Scf01012g00019, Peaxi162Scf00332g00332, Peaxi162Scf00928g00024, Peaxi162Scf00185g00112, Peaxi162Scf00216g00033, Peaxi162Scf00231g00335,
Peaxi162Scf00003t00352, Peaxi162Scf00047g00729, Peaxi162Scf00053g00062, Peaxi162Scf00811g00224, Peaxi162Scf00040g00421, Peaxi162Scf00024g02219, Peaxi162Scf00679g00002, Peaxi162Scf00152g00931, Peaxi162Scf00665g00126, Peaxi162Scf00375g00044, Peaxi162Scf00112g00164, Peaxi162Scf00007g00222, Peaxi162Scf00128g00530, Peaxi162Scf00439g00012, Peaxi162Scf00362g00845, Peaxi162Scf00840g00114, Peaxi162Scf00096g00151, Peaxi162Scf00095g00111, Peaxi162Scf00718g00037, Peaxi162Scf00919g00310, Peaxi162Scf00530g00051, Peaxi162Scf00035g03125, Peaxi162Scf00537g00421, Peaxi162Scf01185g00025, Peaxi162Scf00548g00114,
Peaxi162Scf00558g00012, Peaxi162Scf00130g00930, Peaxi162Scf00272g00049, Peaxi162Scf00300g00087, Peaxi162Scf00498g00062, Peaxi162Scf01352g00002, Peaxi162Scf00362g00151, Peaxi162Scf00931g00055, Peaxi162Scf01464g00006, Peaxi162Scf00052g00333, Peaxi162Scf00013g00945, Peaxi162Scf00132g00820, Peaxi162Scf00153g00079, Peaxi162Scf00154g00005, Peaxi162Scf00079g02119, Peaxi162Scf01719g00012, Peaxi162Scf01217g00011, Peaxi162Scf00559g00043, Peaxi162Scf00032g00026, Peaxi162Scf00553g00619, Peaxi162Scf00102g01238, Peaxi162Scf01213g00004, Peaxi162Scf01052g00317, Peaxi162Scf00968g00212, Peaxi162Scf00069g02134,
Peaxi162Scf00020g00328, Peaxi162Scf00291g00073, Peaxi162Scf00052g00036, Peaxi162Scf00259g00104, Peaxi162Scf00045g00047, Peaxi162Scf00039g00233, Peaxi162Scf00076g01054, Peaxi162Scf00059g00069, Peaxi162Scf01103g00214, Peaxi162Scf00228g00323, Peaxi162Scf00628g00053, Peaxi162Scf00174g00027, Peaxi162Scf00232g00531, Peaxi162Scf01310g00028, Peaxi162Scf01056g00113, Peaxi162Scf00570g00713, Peaxi162Scf01090g10011, Peaxi162Scf00222g00117, Peaxi162Scf00057g00027, Peaxi162Scf01160g00142, Peaxi162Scf00313g00819, Peaxi162Scf00034g00112, Peaxi162Scf00003g03416, Peaxi162Scf00276t00091, Peaxi162Scf00006g00121,
Peaxi162Scf00362g00057, Peaxi162Scf00620g00623, Peaxi162Scf00211g00058, Peaxi162Scf00688g00431, Peaxi162Scf00268g01123, Peaxi162Scf00029g03214, Peaxi162Scf00084g01217, Peaxi162Scf00362g00949, Peaxi162Scf00345g00125, Peaxi162Scf00420g00513, Peaxi162Scf01079g00221, Peaxi162Scf00064g00123, Peaxi162Scf00224g00068, Peaxi162Scf00077g00125, Peaxi162Scf00120g00014, Peaxi162Scf00034g00315, Peaxi162Scf00100g00024, Peaxi162Scf00067g00104, Peaxi162Scf00644g00042, Peaxi162Scf00757g00319, Peaxi162Scf00307g00117, Peaxi162Scf01123g00232, Peaxi162Scf00175g00022, Peaxi162Scf00314g00744, Peaxi162Scf00429g00714,
Peaxi162Scf00391g00436, Peaxi162Scf00643g00011, Peaxi162Scf00013g00304, Peaxi162Scf00052t00022, Peaxi162Scf00201g00424, Peaxi162Scf00739g00044, Peaxi162Scf00072g01015, Peaxi162Scf00063g00213, Peaxi162Scf00628g00078, Peaxi162Scf01057g00002, Peaxi162Scf00341g00054, Peaxi162Scf00079g00195, Peaxi162Scf00013g00537, Peaxi162Scf00330g00006, Peaxi162Scf00274g00002, Peaxi162Scf00045g00156, Peaxi162Scf00484g00005, Peaxi162Scf00265g00091, Peaxi162Scf00242g00118, Peaxi162Scf00126g00231, Peaxi162Scf00014g00294, Peaxi162Scf00170g00041, Peaxi162Scf00111g00122, Peaxi162Scf00529g00011, Peaxi162Scf00020g02234,
Peaxi162Scf00146g00123, Peaxi162Scf00089g01334, Peaxi162Scf01313g10029, Peaxi162Scf01464g00030, Peaxi162Scf00164g01522, Peaxi162Scf00570g00214, Peaxi162Scf00431g00214, Peaxi162Scf00015g00253, Peaxi162Scf00750g00013, Peaxi162Scf00051g00207, Peaxi162Scf00550g00551, Peaxi162Scf00540g00518, Peaxi162Scf00230g00026, Peaxi162Scf00081g00151, Peaxi162Scf00020g00731, Peaxi162Scf01127g00004, Peaxi162Scf00524g00087, Peaxi162Scf00102g01614, Peaxi162Scf00775g00025, Peaxi162Scf00183g00056, Peaxi162Scf00665g00017, Peaxi162Scf00038g02527, Peaxi162Scf00017g00244, Peaxi162Scf00420g00545, Peaxi162Scf00186g01211,
Peaxi162Scf00481g00611, Peaxi162Scf00463g00110, Peaxi162Scf00042g00077, Peaxi162Scf01116g00220, Peaxi162Scf00041g10112, Peaxi162Scf00753g00333, Peaxi162Scf01284g00019, Peaxi162Scf00192g00114, Peaxi162Scf00022g00098, Peaxi162Scf00067g00233, Peaxi162Scf00632g00416, Peaxi162Scf00089g00638, Peaxi162Scf00118g01712, Peaxi162Scf00987g00216, Peaxi162Scf00975g00128, Peaxi162Scf34220g00001, Peaxi162Scf00929g00314, Peaxi162Scf00057g00523, Peaxi162Scf00768g00513, Peaxi162Scf00088g00042, Peaxi162Scf00946g00028, Peaxi162Scf00164t00041, Peaxi162Scf00604g00036, Peaxi162Scf00011g00126, Peaxi162Scf00067g00055,
Peaxi162Scf00069g02139, Peaxi162Scf00060g01113, Peaxi162Scf00205g00924, Peaxi162Scf00284g00619, Peaxi162Scf00081g00214, Peaxi162Scf00170t00071, Peaxi162Scf00007g00283, Peaxi162Scf00394g00061, Peaxi162Scf00077g00164, Peaxi162Scf00192g00613, Peaxi162Scf00267g01222, Peaxi162Scf00561g00211, Peaxi162Scf00011g00033, Peaxi162Scf01550g00012, Peaxi162Scf00258g00126, Peaxi162Scf00586g00514, Peaxi162Scf00848g00012, Peaxi162Scf00086g00615, Peaxi162Scf00011g01324, Peaxi162Scf00126g01621, Peaxi162Scf00094g02018, Peaxi162Scf00367g00062, Peaxi162Scf00059g00918, Peaxi162Scf00349g00096, Peaxi162Scf00245g01315,
Peaxi162Scf00010g01113, Peaxi162Scf00070g00013, Peaxi162Scf00077t00162, Peaxi162Scf00738g00003, Peaxi162Scf00713g00213, Peaxi162Scf00610g00377, Peaxi162Scf00572g00812, Peaxi162Scf00469g00410, Peaxi162Scf00260g00412, Peaxi162Scf00207g01356, Peaxi162Scf00455g00129, Peaxi162Scf00003g03511, Peaxi162Scf00771g00023, Peaxi162Scf00681g00331, Peaxi162Scf00321g00085, Peaxi162Scf00132g00730, Peaxi162Scf00294g00211, Peaxi162Scf00051g00034, Peaxi162Scf00444g00422, Peaxi162Scf00003g00145, Peaxi162Scf00275g00036, Peaxi162Scf00263g00028, Peaxi162Scf00005g00309, Peaxi162Scf00428g00117, Peaxi162Scf00032g00018,
Peaxi162Scf00047g02128, Peaxi162Scf01375g00012, Peaxi162Scf00796g00117, Peaxi162Scf00366g00045, Peaxi162Scf00876g00121, Peaxi162Scf00075g01329, Peaxi162Scf00043g02924, Peaxi162Scf00173g01010, Peaxi162Scf00420g00510, Peaxi162Scf00818g00124, Peaxi162Scf00045g00321, Peaxi162Scf00207t00151, Peaxi162Scf01305g00038, Peaxi162Scf00013g00337, Peaxi162Scf00103g01924, Peaxi162Scf00555g00211, Peaxi162Scf00493g00024, Peaxi162Scf00101g00171, Peaxi162Scf00182g01121, Peaxi162Scf00108g01311, Peaxi162Scf00274g00347, Peaxi162Scf00451g00511, Peaxi162Scf00904g00217, Peaxi162Scf00025g02916, Peaxi162Scf00582g00076,
Peaxi162Scf00156g00014, Peaxi162Scf00038g02329, Peaxi162Scf01227g00031, Peaxi162Scf00005g00086, Peaxi162Scf00022g00015, Peaxi162Scf00015g00941, Peaxi162Scf00285g00931, Peaxi162Scf00112g01913, Peaxi162Scf00845g00116, Peaxi162Scf00544g00313, Peaxi162Scf00196g00319, Peaxi162Scf00946g00022, Peaxi162Scf00191g01422, Peaxi162Scf00542g00057, Peaxi162Scf00045g00528, Peaxi162Scf00591g00717, Peaxi162Scf00045g01233, Peaxi162Scf00402g00940, Peaxi162Scf00104g01210, Peaxi162Scf00214g01114, Peaxi162Scf00213g00119, Peaxi162Scf00525g00089, Peaxi162Scf00299g00847, Peaxi162Scf00117g00114, Peaxi162Scf00038g02120,
Peaxi162Scf00583g00001, Peaxi162Scf00499g00043, Peaxi162Scf00160g01744, Peaxi162Scf00031g00201, Peaxi162Scf00016g00073, Peaxi162Scf00003g01127, Peaxi162Scf01566g00005, Peaxi162Scf00904g00127, Peaxi162Scf00065g00328, Peaxi162Scf00175g00919, Peaxi162Scf00111g01465, Peaxi162Scf00317g00019, Peaxi162Scf00819g00033, Peaxi162Scf00184g00001, Peaxi162Scf00469g00315, Peaxi162Scf01026g00243, Peaxi162Scf00069g02020, Peaxi162Scf01208t00011, Peaxi162Scf00037g00636, Peaxi162Scf00936g00034, Peaxi162Scf00016g00239, Peaxi162Scf00223g00043, Peaxi162Scf00498g00618, Peaxi162Scf00074t00061, Peaxi162Scf00185g00113,
Peaxi162Scf00020g00522, Peaxi162Scf00192g00824, Peaxi162Scf00300g00088, Peaxi162Scf00597g00516, Peaxi162Scf00026g02218, Peaxi162Scf00314g00752, Peaxi162Scf00041g01738, Peaxi162Scf00001g00129, Peaxi162Scf00661g00526, Peaxi162Scf00085g02316, Peaxi162Scf00126g01024, Peaxi162Scf00050g02313, Peaxi162Scf00076g01010, Peaxi162Scf00152g00146, Peaxi162Scf00346g00416, Peaxi162Scf00002g00009, Peaxi162Scf00062g00002, Peaxi162Scf00562g00411, Peaxi162Scf00219g00158, Peaxi162Scf01292g00030, Peaxi162Scf00589g00322, Peaxi162Scf00307g00104, Peaxi162Scf00098g00141, Peaxi162Scf00347g01022, Peaxi162Scf00442g00525,
Peaxi162Scf00191g00064, Peaxi162Scf00420g00076, Peaxi162Scf01123g00228, Peaxi162Scf00010g00029, Peaxi162Scf00210g00153, Peaxi162Scf01184g00148, Peaxi162Scf00002g03915, Peaxi162Scf00546g00045, Peaxi162Scf00071g00016, Peaxi162Scf00003g00523, Peaxi162Scf01217g00013, Peaxi162Scf00700g00067, Peaxi162Scf00013g00839, Peaxi162Scf00328g00089, Peaxi162Scf01003g00015, Peaxi162Scf00167g00092, Peaxi162Scf00634g00115, Peaxi162Scf00683g00027, Peaxi162Scf00201g00024, Peaxi162Scf00912g00012, Peaxi162Scf00691g00218, Peaxi162Scf00395g00004, Peaxi162Scf00017g02716, Peaxi162Scf00027g00162, Peaxi162Scf00207g00165,
Peaxi162Scf00073g02341, Peaxi162Scf00629g00121, Peaxi162Scf00074g00436, Peaxi162Scf00558g00413
